A KEGG organism pathway
Organism: Brevibacterium casei (Prokaryotes > Bacteria > Actinomycetota > Brevibacterium)
Projected from a reference pathway through KEGG orthologs, so not all of it need apply to this organism.
Only part of this genome's gene assignments is listed here.

Genes:
rplA (I6G59_08730): large subunit ribosomal protein L1 [K02863]
rplJ (I6G59_08750): large subunit ribosomal protein L10 [K02864]
rplK (I6G59_08725): large subunit ribosomal protein L11 [K02867]
rplM (I6G59_17800): 50S ribosomal protein L13 [K02871]
rplN (I6G59_08925): large subunit ribosomal protein L14 [K02874]
rplO (I6G59_08965): large subunit ribosomal protein L15 [K02876]
rplP (I6G59_08910): large subunit ribosomal protein L16 [K02878]
rplQ (I6G59_09035): large subunit ribosomal protein L17 [K02879]
rplR (I6G59_08950): large subunit ribosomal protein L18 [K02881]
rplT (I6G59_14805): large subunit ribosomal protein L20 [K02887]
rplU (I6G59_11645): large subunit ribosomal protein L21 [K02888]
rplV (I6G59_08900): large subunit ribosomal protein L22 [K02890]
rplW (I6G59_08885): large subunit ribosomal protein L23 [K02892]
rplX (I6G59_08930): large subunit ribosomal protein L24 [K02895]
rpmA (I6G59_11650): large subunit ribosomal protein L27 [K02899]
rpmB (I6G59_02940): large subunit ribosomal protein L28 [K02902]
rpmC (I6G59_08915): large subunit ribosomal protein L29 [K02904]
rplC (I6G59_08875): large subunit ribosomal protein L3 [K02906]
rpmD (I6G59_08960): large subunit ribosomal protein L30 [K02907]
I6G59_13000: type B 50S ribosomal protein L31 [K02909]
rpmF (I6G59_15445): large subunit ribosomal protein L32 [K02911]
rpmG (I6G59_02935): large subunit ribosomal protein L33 [K02913]
rpmH (I6G59_03845): large subunit ribosomal protein L34 [K02914]
rpmI (I6G59_14810): large subunit ribosomal protein L35 [K02916]
rpmJ (I6G59_05930): large subunit ribosomal protein L36 [K02919]
rpmJ (I6G59_09015): large subunit ribosomal protein L36 [K02919]
rplD (I6G59_08880): large subunit ribosomal protein L4 [K02926]
rplE (I6G59_08935): large subunit ribosomal protein L5 [K02931]
rplL (I6G59_08755): large subunit ribosomal protein L7/L12 [K02935]
rplI (I6G59_03735): large subunit ribosomal protein L9 [K02939]
rpsA (I6G59_13240): small subunit ribosomal protein S1 [K02945]
rpsK (I6G59_09025): small subunit ribosomal protein S11 [K02948]
I6G59_08825: 30S ribosomal protein S12 [K02950]
rpsM (I6G59_09020): small subunit ribosomal protein S13 [K02952]
rpsN (I6G59_02930): small subunit ribosomal protein S14 [K02954]
rpsO (I6G59_15075): small subunit ribosomal protein S15 [K02956]
rpsP (I6G59_15290): small subunit ribosomal protein S16 [K02959]
rpsQ (I6G59_08920): small subunit ribosomal protein S17 [K02961]
I6G59_03740: 30S ribosomal protein S18 [K02963]
rpsS (I6G59_08895): small subunit ribosomal protein S19 [K02965]
rpsB (I6G59_15215): small subunit ribosomal protein S2 [K02967]
rpsC (I6G59_08905): small subunit ribosomal protein S3 [K02982]
rpsD (I6G59_13500): small subunit ribosomal protein S4 [K02986]
rpsE (I6G59_08955): small subunit ribosomal protein S5 [K02988]
rpsF (I6G59_03750): small subunit ribosomal protein S6 [K02990]
rpsG (I6G59_08830): small subunit ribosomal protein S7 [K02992]
rpsH (I6G59_08940): small subunit ribosomal protein S8 [K02994]
rpsI (I6G59_17795): small subunit ribosomal protein S9 [K02996]

This pathway is Ribosome - Brevibacterium casei.
KEGG pathway bcau03010
Class: Genetic Information Processing > Translation
